Path2Models BMID000000141766: Butanoate metabolism
Organism: Thermoanaerobacter brockii subsp. finnii (strain ATCC 43586 / DSM 3389 / AKO-1)
8 reactions and 15 genes.
The model assigns no subsystems; reactions are grouped by the KEGG pathway of their KEGG reaction, so a group may be only a fragment of its pathway. Arrows are two-way because the pipeline did not curate directions.

reaction | equation | compartment | EC | gene rule | PMID
ATP:butanoate 1-phosphotransferase | ATP + butyrate <-> butanoyl phosphate(2-) + ADP | intracellular | 2.7.2.7 | Thebr_0471 or Thebr_0474 | -
butanoyl-CoA:phosphate butanoyltransferase | CoA + butanoyl phosphate(2-) <-> butanoyl-CoA + phosphate | intracellular | 2.3.1.19 | Thebr_0472 or Thebr_0480 | -
butanal:NAD+ oxidoreductase (CoA-acylating) | H(+) + NADH(2-) + butanoyl-CoA <-> butanal + CoA + NAD(+) | intracellular | 1.2.1.10, 1.2.1.57 | Thebr_0212 | -
R03544 | H(+) + NADH(2-) + butanal <-> butan-1-ol + NAD(+) | intracellular | 1.1.1.- | Thebr_2027 | -
R03545 | H(+) + butanal + NADPH <-> butan-1-ol + NADP(+) | intracellular | 1.1.1.- | Thebr_2027 | -
pyruvate:pyruvate acetaldehydetransferase (decarboxylating) | H(+) + 2 pyruvate <-> CO(2) + 2-acetyllactate | intracellular | 2.2.1.6, 4.1.3.18 | Thebr_0013 or Thebr_0020 | -
pyruvate:ferredoxin 2-oxidoreductase (CoA-acetylating) | H(+) + CO(2) + reduced ferredoxin + acetyl-CoA(4-) <-> CoA + oxidized ferredoxin + pyruvate | intracellular | 1.2.7.-, 1.2.7.1 | Thebr_0807 or Thebr_0812 or Thebr_0813 or Thebr_0815 or Thebr_2034 or Thebr_0298 or Thebr_1890 | -
Acetyl-CoA:formate C-acetyltransferase | CoA + pyruvate <-> acetyl-CoA(4-) + formate | intracellular | 1.97.1.4, 2.3.1.54 | Thebr_0807 or Thebr_0812 or Thebr_0813 or Thebr_0815 or Thebr_2034 | -